1,2-propanediol degradation in Gemmobacter megaterium

Class: Polyol metabolism. Proteins placed by automatic annotation (unreviewed entries).

Member: acetate kinase (EC 2.7.2.1). Genes: ackA (SAMN05421774_106172, A0A1N7PVD9)
  acetate + ATP = acetyl phosphate + ADP [RHEA:11352]
